Exopolysaccharide biosynthesis - Kitasatospora albolonga
KEGG pathway kab00543
Organism: Kitasatospora albolonga (Prokaryotes > Bacteria > Actinomycetota > Kitasatospora)
Derived from the reference map by orthology, which does not show that the pathway is active here.
Class: Metabolism > Glycan biosynthesis and metabolism

Extracellular polysaccharides or exopolysaccharides (EPS) are diverse macromolecules synthesized by microorganisms and secreted into the surrounding environment. Major parts of biofilms for bacterial communities are formed by exopolysaccharides, such as colonic acid, alginate, Psl polysaccharide, poly-N-acetyl-glucosamine and vibrio polysaccharide. Other examples of EPSs include amylovoran and stewartan in plant-pathogenic bacteria, as well as industrially used xanthan.

## Genes
B7C62_29250: glycosyltransferase WbuB [K03208]
B7C62_25765: undecaprenyl-phosphate alpha-N-acetylglucosaminyl 1-phosphate transferase [K02851; EC 2.7.8.33, 2.7.8.35]
B7C62_03595: serine acetyltransferase [K00640; EC 2.3.1.30]
